Folate biosynthesis in Oenococcus oeni PSU-1

Genome GCF_000014385.1 (Bacilli); 2 of 9 orthologous groups present.

- FolC, Folylpolyglutamate synthase/Dihydrofolate synthase (COG0285; EC 6.3.2.12;EC 6.3.2.17): OEOE_RS06695 (WP_002820351.1, 404 aa)
  7,8-dihydropteroate + L-glutamate + ATP = 7,8-dihydrofolate + ADP + phosphate + H(+); (6S)-5,6,7,8-tetrahydrofolyl-(gamma-L-Glu)(n) + L-glutamate + ATP = (6S)-5,6,7,8-tetrahydrofolyl-(gamma-L-Glu)(n+1) + ADP + phosphate + H(+)
- FolA, Dihydrofolate reductase (COG0262; EC 1.5.1.3): OEOE_RS04865 (WP_002820451.1, 170 aa)
  (6S)-5,6,7,8-tetrahydrofolate + NADP(+) = 7,8-dihydrofolate + NADPH + H(+)
Not found in this genome: FolE (COG0302), FolE2 (COG1469), NIF3 (COG0327), PhoA (COG1785), FolB (COG1539), FolK (COG0801), FolP (COG0294)
